Maturation

Organism: Arachis hypogaea
Source: Plant Reactome R-AHY-9675782

Inferred computationally, by protein orthology, from the curated rice pathway; names of forms and residue numbers follow that pathway's proteins.

Parent pathway: Synthesis of DNA

Steps (the source gives no order; links and order are inferred where one step's product is used by another):

Step 1: Recruitment of DNA2 endonuclease
Processive complex:Okazaki fragment:Flap:RPA heterotrimer + Homologues of DNA2 → Processive complex:Okazaki fragment:Flap:RPA heterotrimer:DNA2
Location: nucleoplasm
Where:
  Processive complex:Okazaki fragment:Flap:RPA heterotrimer = complex of Processive complex:Okazaki fragment:Flap, RPA-C
  Processive complex:Okazaki fragment:Flap = complex of Processive complex:Okazaki fragment, Flap
  Processive complex:Okazaki fragment = complex of Processive complex, Okazaki fragment
  Processive complex = complex of DNA polymerase delta tetramer, RNA primer:DNA primer:origin duplex:PCNA homotrimer
  DNA polymerase delta tetramer = complex of Homologues of POLD1, Homologues of POLD2, Homologues of POLD3, Homologues of POLD4
  Homologues of POLD1 = any of arahy.Tifrunner.gnm2.ann2.Ah18g443800, arahy.Tifrunner.gnm2.ann2.Ah08g327200
  Homologues of POLD2 = any of LOC112696115, LOC112758213
  Homologues of POLD3 = any of LOC112771064, LOC112703587
  Homologues of POLD4 = any of arahy.Tifrunner.gnm2.ann2.Ah13g597000, LOC112734538
  RNA primer:DNA primer:origin duplex:PCNA homotrimer = complex of RNA primer:origin duplex:DNA primer, PCNA homotrimer
  RNA primer:origin duplex:DNA primer = complex of DNA primer, RNA primer:origin duplex:DNA polymerase alpha:primase complex
  RNA primer:origin duplex:DNA polymerase alpha:primase complex = complex of RNA primer, origin of replication, DNA polymerase alpha:primase
  DNA polymerase alpha:primase = complex of Homologues of POLA1, Homologues of POLA2, Homologues of POLA3, Ghost homologue of POLA4
  Homologues of POLA1 = any of arahy.Tifrunner.gnm2.ann2.Ah05g074800, arahy.Tifrunner.gnm2.ann2.Ah05g074400, LOC112748623
  Homologues of POLA2 = any of LOC112782750, LOC112715054
  Homologues of POLA3 = any of LOC112734873, LOC112792610
  PCNA homotrimer = complex of 3 Homologues of PCNA
  Homologues of PCNA = any of LOC112720054, arahy.Tifrunner.gnm2.ann2.Ah14g249100, arahy.Tifrunner.gnm2.ann2.Ah06g110200, arahy.Tifrunner.gnm2.ann2.Ah16g050200, LOC112791802, arahy.Tifrunner.gnm2.ann2.Ah18g304000
  RPA-C = complex of Homologues of RPA3, Ghost homologue of RPA1C, Ghost homologue of RPA2C
  Homologues of RPA3 = any of LOC112696701, LOC112779592, LOC112754518
  Homologues of DNA2 = any of LOC112697201, LOC112755099
  Processive complex:Okazaki fragment:Flap:RPA heterotrimer:DNA2 = complex of Processive complex:Okazaki fragment:Flap:RPA heterotrimer, Homologues of DNA2
Leads to: step 2

Step 2: Removal of RNA primer and dissociation of RPA and DNA2
Processive complex:Okazaki fragment:Flap:RPA heterotrimer:DNA2 → Processive complex:Okazaki fragment:Remaining flap + RPA-C + Homologues of DNA2 + AMP + CMP + GMP + UMP
Location: nucleoplasm
Where:
  Processive complex:Okazaki fragment:Remaining flap = complex of Okazaki fragment, Remaining Flap, origin of replication, PCNA homotrimer, DNA polymerase delta tetramer
  CMP = cytidine 5'-monophosphate(2-)
  GMP = guanosine 5'-monophosphate(2-)
  UMP = uridine 5'-monophosphate(2-)
Leads to: step 1, step 3

Step 3: Removal of remaining Flap
Processive complex:Okazaki fragment:Remaining flap → Processive complex:nicked DNA from adjacent Okazaki fragments
Location: nucleoplasm
Enzyme or catalyst: Homologues of FEN1A, 5'-flap endonuclease activity
Where:
  Processive complex:nicked DNA from adjacent Okazaki fragments = complex of origin of replication, PCNA homotrimer, DNA polymerase delta tetramer, Okazaki fragment minus Flap
  Homologues of FEN1A = any of LOC112710660, LOC112776583

Step 4: Joining of adjacent Okazaki fragments
Okazaki fragment → ligated okazaki fragment
Location: nucleoplasm
Enzyme or catalyst: Homologues of LIG1, DNA ligase activity (EC 6.5.1)
Where:
  Homologues of LIG1 = any of arahy.Tifrunner.gnm2.ann2.Ah05g056600, LOC112785285, arahy.Tifrunner.gnm2.ann2.Ah15g056600, LOC112736438

Participating genes (32): LOC112696115, LOC112696701, LOC112697201, LOC112703587, LOC112710660, LOC112715054, LOC112720054, LOC112734538, LOC112734873, LOC112736438, LOC112748623, LOC112754518, LOC112755099, LOC112758213, LOC112771064, LOC112776583, LOC112779592, LOC112782750, LOC112785285, LOC112791802, LOC112792610, arahy.Tifrunner.gnm2.ann2.Ah05g056600, arahy.Tifrunner.gnm2.ann2.Ah05g074400, arahy.Tifrunner.gnm2.ann2.Ah05g074800, arahy.Tifrunner.gnm2.ann2.Ah06g110200, arahy.Tifrunner.gnm2.ann2.Ah08g327200, arahy.Tifrunner.gnm2.ann2.Ah13g597000, arahy.Tifrunner.gnm2.ann2.Ah14g249100, arahy.Tifrunner.gnm2.ann2.Ah15g056600, arahy.Tifrunner.gnm2.ann2.Ah16g050200, arahy.Tifrunner.gnm2.ann2.Ah18g304000, arahy.Tifrunner.gnm2.ann2.Ah18g443800